jasmonic acid biosynthesis

Organism: Cucumis sativus
Source: CucumberCyc enzyme list, placed on PMN pathways by enzyme name (computationally predicted pathway/genome database)

Identifier: PWY-735
Synonyms: jasmonate biosynthesis
Pathway class: Jasmonate Biosynthesis; Fatty Acid Derivative Biosynthesis
Evidence in the reference record: computational

Summary (from the reference record of this pathway):
Jasmonic acid (JA), its cyclic precursors and derivatives are collectively referred to as jasmonates (JAs). Jasmonates are important intracellular regulators mediating diverse developmental processes, such as seed germination, flower and fruit development, leaf abscission, and senescence [PMID 11607536]. In addition, jasmonates induce plant defense responses against a group of pathogens [PMID 10066616] and mechanical or herbivorous insect-driven wounding [PMID 1594598]. JA biosynthesis starts with the conversion of linolenate to 12-oxo-phytodienoate (OPDA) in the chloroplast, by sequential actions of lipoxygenase (LOX), allene oxide synthase (AOS) and allene oxide cyclase (AOC). OPDA once formed in the chloroplast needs to be transported into the peroxisome where it is reduced by OPDA reductase to give rise to 3-oxo-2(cis-2'-pentenyl)-cyclopentane-1-octanoate (OPC8). OPC8, in its CoA form, is converted to JA by shortening six carbons from the octanoate side chain via three cycles of beta oxidation. The final steps of JA synthesis is catalyzed by three core enzymes of the beta-oxidation cycle, acyl-CoA oxidase (ACX), multifunctional protein containing 2-trans-enoyl-CoA hydratase and 3-hydroxyacyl-CoA dehydrogenase activities, and 3-ketoacyl-CoA thiolase (KAT). JA biosynthesis is regulated at the transcriptional level. Strong correlation of gene expression of the Arabidopsis OPR3 (At2g06050) with 13-LOX (At1g72520, At1g17420), AOC (At3g25780), AOS (At5g42650) and OPCL1 (At1g20510) was reported in [PMID 16963437].

Steps:
1. dioxygen + α-linolenate => 13(S)-HPOTE (EC 1.13.11.12; RXN-1321)
   enzyme: linolenate 13S-lipoxygenase, encoded by Cucsa.065230, Cucsa.065240, Cucsa.065250, Cucsa.065260, Cucsa.075520, Cucsa.344700, Cucsa.344710, Cucsa.153610, Cucsa.153620, Cucsa.153630, Cucsa.153640, Cucsa.153650, Cucsa.153660, Cucsa.153670, Cucsa.091270, Cucsa.091290, Cucsa.091300, Cucsa.091310, Cucsa.091330, Cucsa.091340, Cucsa.091350, Cucsa.091360, Cucsa.091390, Cucsa.360190, Cucsa.267890, Cucsa.110500
2. 13(S)-HPOTE => H2O + (9Z,13S,15Z)-12,13-epoxyoctadeca-9,11,15-trienoate (EC 4.2.1.92; RXN1F-19)
   enzyme: allene oxide synthase, encoded by Cucsa.220260, Cucsa.220270, Cucsa.232480
3. (9Z,13S,15Z)-12,13-epoxyoctadeca-9,11,15-trienoate => 12-oxo-cis-10,15-phytodienoate (EC 5.3.99.6; ALLENE-OXIDE-CYCLASE-RXN)
   enzyme: allene oxide cyclase, encoded by Cucsa.220260, Cucsa.220270, Cucsa.238100, Cucsa.248340
4. H+ + NADPH + 12-oxo-cis-10,15-phytodienoate => NADP+ + 3-oxo-2-(cis-2'-pentenyl)-cyclopentane-1-octanoate (EC 1.3.1.42; 12-OXOPHYTODIENOATE-REDUCTASE-RXN)
   enzyme: 12-oxophytodienoate reductase, encoded by Cucsa.218080.2, Cucsa.218090, Cucsa.141650, Cucsa.088700, Cucsa.272200, Cucsa.026510
5. 3-oxo-2-(cis-2'-pentenyl)-cyclopentane-1-octanoate + coenzyme A + ATP => 3-oxo-2-(cis-2'-pentenyl)-cyclopentane-1-octanoyl-CoA + AMP + diphosphate (EC 6.2.1; RXN-10695)
   enzyme: 3-oxo-2-(2'-[Z]-pentenyl)cyclopentane-1-octanoate CoA ligase, encoded by Cucsa.306710, Cucsa.308790, Cucsa.149800, Cucsa.391900, Cucsa.391910, Cucsa.391920, Cucsa.271970, Cucsa.292580
6. 3-oxo-2-(cis-2'-pentenyl)-cyclopentane-1-octanoyl-CoA + dioxygen => 3-oxo-2-(cis-2'-pentenyl)-cyclopentane-1-(E-octa-2-enoyl)-CoA + hydrogen peroxide (EC 1.3.3.6; RXN-10696)
   enzyme: fatty-acyl coenzyme A oxidase, encoded by Cucsa.129750
7. 3-oxo-2-(cis-2'-pentenyl)-cyclopentane-1-(E-octa-2-enoyl)-CoA + H2O => 3-oxo-2-(cis-2'-pentenyl)-cyclopentane-1-(3R-hydroxyoctanoyl)-CoA (EC 4.2.1.17; RXN-10697)
   no enzyme is linked to this step in the database
8. NAD+ + 3-oxo-2-(cis-2'-pentenyl)-cyclopentane-1-(3R-hydroxyoctanoyl)-CoA => NADH + H+ + 3-oxo-2-(cis-2'-pentenyl)-cyclopentane-1-(3-oxooctanoyl)-CoA (EC 1.1.1.35; RXN-10698)
   no enzyme is linked to this step in the database
9. 3-oxo-2-(cis-2'-pentenyl)-cyclopentane-1-(3-oxooctanoyl)-CoA + coenzyme A => 3-oxo-2-(cis-2'-pentenyl)-cyclopentane-1-hexanoyl-CoA + acetyl-CoA (EC 2.3.1.16; RXN-10699)
   no enzyme is linked to this step in the database
10. 3-oxo-2-(cis-2'-pentenyl)-cyclopentane-1-hexanoyl-CoA + dioxygen => 3-oxo-2-(cis-2'-pentenyl)-cyclopentane-1-(E-hexa-2-enoyl)-CoA + hydrogen peroxide (EC 1.3.3.6; RXN-10706)
   enzyme: fatty-acyl coenzyme A oxidase, encoded by Cucsa.129750
11. 3-oxo-2-(cis-2'-pentenyl)-cyclopentane-1-(E-hexa-2-enoyl)-CoA + H2O => 3-oxo-2-(cis-2'-pentenyl)-cyclopentane-1-(3R-hydroxyhexanoyl)-CoA (EC 4.2.1.17; RXN-10704)
   no enzyme is linked to this step in the database
12. NAD+ + 3-oxo-2-(cis-2'-pentenyl)-cyclopentane-1-(3R-hydroxyhexanoyl)-CoA => NADH + H+ + 3-oxo-2-(cis-2'-pentenyl)-cyclopentane-1-(3-oxohexanoyl)-CoA (EC 1.1.1.35; RXN-10702)
   no enzyme is linked to this step in the database
13. 3-oxo-2-(cis-2'-pentenyl)-cyclopentane-1-(3-oxohexanoyl)-CoA + coenzyme A => 3-oxo-2-(cis-2'-pentenyl)-cyclopentane-1-butanoyl-CoA + acetyl-CoA (EC 2.3.1.16; RXN-10700)
   no enzyme is linked to this step in the database
14. 3-oxo-2-(cis-2'-pentenyl)-cyclopentane-1-butanoyl-CoA + dioxygen => 3-oxo-2-(cis-2'-pentenyl)-cyclopentane-1-(E-buta-2-enoyl)-CoA + hydrogen peroxide (EC 1.3.3.6; RXN-10707)
   no enzyme is linked to this step in the database
15. 3-oxo-2-(cis-2'-pentenyl)-cyclopentane-1-(E-buta-2-enoyl)-CoA + H2O => 3-oxo-2-(cis-2'-pentenyl)-cyclopentane-1-(3R-hydroxybutanoyl)-CoA (EC 4.2.1.17; RXN-10705)
   no enzyme is linked to this step in the database
16. NAD+ + 3-oxo-2-(cis-2'-pentenyl)-cyclopentane-1-(3R-hydroxybutanoyl)-CoA => NADH + H+ + 3-oxo-2-(cis-2'-pentenyl)-cyclopentane-1-(3-oxobutanoyl)-CoA (EC 1.1.1.35; RXN-10703)
   no enzyme is linked to this step in the database
17. 3-oxo-2-(cis-2'-pentenyl)-cyclopentane-1-(3-oxobutanoyl)-CoA + coenzyme A => (+)-7-epi-jasmonoyl-CoA + acetyl-CoA (EC 2.3.1.16; RXN-10701)
   no enzyme is linked to this step in the database
18. (+)-7-epi-jasmonoyl-CoA + H2O => H+ + (+)-7-epi-jasmonate + coenzyme A (EC 3.1.2.20; RXN-10708)
   no enzyme is linked to this step in the database
19. (+)-7-epi-jasmonate <=> (-)-jasmonate (RXN-745; spontaneous)

Genes (46): Cucsa.065230, Cucsa.065240, Cucsa.065250, Cucsa.065260, Cucsa.075520, Cucsa.344700, Cucsa.344710, Cucsa.153610, Cucsa.153620, Cucsa.153630, Cucsa.153640, Cucsa.153650, Cucsa.153660, Cucsa.153670, Cucsa.091270, Cucsa.091290, Cucsa.091300, Cucsa.091310, Cucsa.091330, Cucsa.091340, Cucsa.091350, Cucsa.091360, Cucsa.091390, Cucsa.360190, Cucsa.267890, Cucsa.110500, Cucsa.220260, Cucsa.220270, Cucsa.232480, Cucsa.238100, Cucsa.248340, Cucsa.218080.2, Cucsa.218090, Cucsa.141650, Cucsa.088700, Cucsa.272200, Cucsa.026510, Cucsa.306710, Cucsa.308790, Cucsa.149800, Cucsa.391900, Cucsa.391910, Cucsa.391920, Cucsa.271970, Cucsa.292580, Cucsa.129750
